EMBL GEMs Sphingomonas sanxanigenens DSM 19645 NX02: Murein Recycling
Organism: Sphingomonas sanxanigenens DSM 19645 NX02
27 reactions and 24 genes.
The model file names no subsystems; reactions are grouped by the subsystem or pathway that their identifiers have in BiGG, VMH, KEGG or MetaCyc, so a group may be only a fragment of its pathway.

1. D-alanine-D-alanine dipeptidase, EC 3.4.13.22
   D-Alanyl-D-alanine + H2O => 2 D-Alanine  (cytosol)
   Genes: WP_084718256.1

2. Murein D,D-endopeptidase (murein4px4px4p) (periplasm)
   H2O + Three disacharide linked murein units (tetrapeptide crosslinked tetrapeptide (A2pm->D-ala) & tetrapeptide corsslinked tetrapeptide (A2pm->D-ala)) (middle of chain) => Three disacharide linked murein units (tetrapeptide crosslinked tetrapeptide (A2pm->D-ala), one uncrosslinked tetrapaptide) (middle of chain)  (periplasm)

3. Murein lytic transglycosylase (murein4px4p4p) (periplasm)
   Three disacharide linked murein units (tetrapeptide crosslinked tetrapeptide (A2pm->D-ala), one uncrosslinked tetrapaptide) (middle of chain) => N-Acetyl-D-glucosamine(anhydrous)N-Acetylmuramyl-tetrapeptide + Two disacharide linked murein units, tetrapeptide corsslinked tetrapeptide (A2pm->D-ala) (middle of chain)  (periplasm)
   Genes: WP_025291371.1 or WP_025292283.1 or WP_047099872.1 or WP_084717811.1

4. N-Acetyl-D-glucosamine(anhydrous)N-Acetylmuramyl-tetrapeptide amidase (periplasm)
   N-Acetyl-D-glucosamine(anhydrous)N-Acetylmuramyl-tetrapeptide + H2O => L-alanine-D-glutamate-meso-2,6-diaminoheptanedioate-D-alanine + N-Acetyl-D-glucosamine(anhydrous)N-Acetylmuramic acid  (periplasm)
   Genes: WP_025294227.1 or WP_053000778.1

5. Tetrapeptide (LalaDgluMdapDala) transport via ABC system (periplasm)
   ATP [cytosol] + H2O [cytosol] + L-alanine-D-glutamate-meso-2,6-diaminoheptanedioate-D-alanine [periplasm] => L-alanine-D-glutamate-meso-2,6-diaminoheptanedioate-D-alanine [cytosol] + ADP [cytosol] + H+ [cytosol] + Phosphate [cytosol]
   Genes: WP_025292173.1 and WP_025293030.1 and WP_025294601.1 and WP_025295034.1 and WP_084718356.1

6. Tetrapeptide L,D-carboxypeptidase
   L-alanine-D-glutamate-meso-2,6-diaminoheptanedioate-D-alanine + H2O => L-alanine-D-glutamate-meso-2,6-diaminoheptanedioate + D-Alanine  (cytosol)
   Genes: WP_025292161.1 or WP_025294596.1

7. UDP-N-acetylmuramate:L-alanyl-gamma-D-glutamyl-meso-diaminopimelate ligase
   L-alanine-D-glutamate-meso-2,6-diaminoheptanedioate + ATP + UDP-N-acetylmuramate => ADP + H+ + Phosphate + UDP-N-acetylmuramoyl-L-alanyl-D-gamma-glutamyl-meso-2,6-diaminopimelate  (cytosol)

8. GlcNAc-anhMurNAc transport in via proton symport (periplasm)
   N-Acetyl-D-glucosamine(anhydrous)N-Acetylmuramic acid [periplasm] + H+ [periplasm] => N-Acetyl-D-glucosamine(anhydrous)N-Acetylmuramic acid [cytosol] + H+ [cytosol]
   Genes: WP_025292269.1

9. N-Acetyl-D-glucosamine(anhydrous)N-Acetylmuramyl beta -1,4-N-acetylglucosaminidase
   N-Acetyl-D-glucosamine(anhydrous)N-Acetylmuramic acid + H2O => N-Acetyl-D-glucosamine + 1,6-anhydrous-N-Acetylmuramate  (cytosol)
   Genes: WP_025290172.1 or WP_039996430.1

10. N-acetylglucosamine kinase, EC 2.7.1.59
   N-Acetyl-D-glucosamine + ATP => N-Acetyl-D-glucosamine 6-phosphate + ADP + H+  (cytosol)

11. 1,6-anhydrous-N-Acetylmuramate kinase
   1,6-anhydrous-N-Acetylmuramate + ATP + H2O => N-acetylmuramate 6-phosphate + ADP + H+  (cytosol)

12. GlcNAc-anhMurNAc tetrapeptide transport in via proton symport (periplasm)
   N-Acetyl-D-glucosamine(anhydrous)N-Acetylmuramyl-tetrapeptide [periplasm] + H+ [periplasm] => N-Acetyl-D-glucosamine(anhydrous)N-Acetylmuramyl-tetrapeptide [cytosol] + H+ [cytosol]
   Genes: WP_025292269.1

13. N-Acetyl-D-glucosamine(anhydrous)N-Acetylmuramyl-tetrapeptide amidase
   N-Acetyl-D-glucosamine(anhydrous)N-Acetylmuramyl-tetrapeptide + H2O => L-alanine-D-glutamate-meso-2,6-diaminoheptanedioate-D-alanine + N-Acetyl-D-glucosamine(anhydrous)N-Acetylmuramic acid  (cytosol)
   Genes: WP_025291039.1 or WP_025294227.1 or WP_053000778.1

14. N-Acetyl-D-glucosamine(anhydrous)N-Acetylmuramyl-tetrapeptide L,D-carboxypeptidase
   N-Acetyl-D-glucosamine(anhydrous)N-Acetylmuramyl-tetrapeptide + H2O => D-Alanine + N-Acetyl-D-glucosamine(anhydrous)N-Acetylmuramyl-tripeptide  (cytosol)
   Genes: WP_025292161.1 or WP_025294596.1

15. N-Acetyl-D-glucosamine(anhydrous)N-Acetylmuramyl-tripeptide amidase
   N-Acetyl-D-glucosamine(anhydrous)N-Acetylmuramyl-tripeptide + H2O => L-alanine-D-glutamate-meso-2,6-diaminoheptanedioate + N-Acetyl-D-glucosamine(anhydrous)N-Acetylmuramic acid  (cytosol)
   Genes: WP_025291039.1 or WP_025294227.1 or WP_053000778.1

16. N-Acetyl-D-glucosamine(anhydrous)N-Acetylmuramyl-tripeptide beta -1,4-N-acetylglucosaminidase
   N-Acetyl-D-glucosamine(anhydrous)N-Acetylmuramyl-tripeptide + H2O => N-Acetyl-D-glucosamine + 1,6-anhydrous-N-Acetylmuramyl-tripeptide  (cytosol)
   Genes: WP_025290172.1 or WP_039996430.1

17. Anhydrous-N-Acetylmuramyl-tripeptide amidase
   1,6-anhydrous-N-Acetylmuramyl-tripeptide + H2O => L-alanine-D-glutamate-meso-2,6-diaminoheptanedioate + 1,6-anhydrous-N-Acetylmuramate  (cytosol)
   Genes: WP_025291039.1 or WP_025294227.1 or WP_053000778.1

18. N-Acetyl-D-glucosamine(anhydrous)N-Acetylmuramyl-tetrapeptide beta -1,4-N-acetylglucosaminidase
   N-Acetyl-D-glucosamine(anhydrous)N-Acetylmuramyl-tetrapeptide + H2O => N-Acetyl-D-glucosamine + 1,6-anhydrous-N-Acetylmuramyl-tetrapeptide  (cytosol)
   Genes: WP_025290172.1 or WP_039996430.1

19. Anhydrous-N-Acetylmuramyl-tetrapeptide amidase
   1,6-anhydrous-N-Acetylmuramyl-tetrapeptide + H2O => L-alanine-D-glutamate-meso-2,6-diaminoheptanedioate-D-alanine + 1,6-anhydrous-N-Acetylmuramate  (cytosol)
   Genes: WP_025291039.1 or WP_025294227.1 or WP_053000778.1

20. Anhydrous-N-Acetylmuramyl-tetrapeptide L,D-carboxypeptidase
   1,6-anhydrous-N-Acetylmuramyl-tetrapeptide + H2O => D-Alanine + 1,6-anhydrous-N-Acetylmuramyl-tripeptide  (cytosol)
   Genes: WP_025292161.1 or WP_025294596.1

21. Murein D,D-endopeptidase (murein4px4p) (periplasm)
   H2O + Two disacharide linked murein units, tetrapeptide corsslinked tetrapeptide (A2pm->D-ala) (middle of chain) => Two linked disacharide tetrapeptide murein units (uncrosslinked, middle of chain)  (periplasm)

22. Murein lytic transglycosylase (murein4p4p) (periplasm)
   Two linked disacharide tetrapeptide murein units (uncrosslinked, middle of chain) => 2 N-Acetyl-D-glucosamine(anhydrous)N-Acetylmuramyl-tetrapeptide  (periplasm)
   Genes: WP_025291371.1 or WP_025292283.1 or WP_047099872.1 or WP_084717811.1

23. Murein L,D-endopeptidase (murein5px3p) (periplasm)
   H2O + Two disacharide linked murein units, pentapeptide corsslinked tripeptide (A2pm->A2pm) (middle of chain) => Two linked disacharide pentapeptide and tripeptide murein units (uncrosslinked, middle of chain)  (periplasm)
   Genes: WP_025292109.1 or WP_025295316.1 or WP_039996923.1 or WP_084718079.1 or WP_084718336.1 or WP_084718352.1

24. Murein lytic transglycosylase (murein4p3p) (periplasm)
   Two linked disacharide tetrapeptide and tripeptide murein units (uncrosslinked, middle of chain) => N-Acetyl-D-glucosamine(anhydrous)N-Acetylmuramyl-tripeptide + N-Acetyl-D-glucosamine(anhydrous)N-Acetylmuramyl-tetrapeptide  (periplasm)
   Genes: WP_025291371.1 or WP_025292283.1 or WP_047099872.1 or WP_084717811.1

25. N-Acetyl-D-glucosamine(anhydrous)N-Acetylmuramyl-tripeptide amidase (periplasm)
   N-Acetyl-D-glucosamine(anhydrous)N-Acetylmuramyl-tripeptide + H2O => L-alanine-D-glutamate-meso-2,6-diaminoheptanedioate + N-Acetyl-D-glucosamine(anhydrous)N-Acetylmuramic acid  (periplasm)
   Genes: WP_025294227.1 or WP_053000778.1

26. GlcNAc-anhMurNAc tripeptide transport in via proton symport (periplasm)
   N-Acetyl-D-glucosamine(anhydrous)N-Acetylmuramyl-tripeptide [periplasm] + H+ [periplasm] => N-Acetyl-D-glucosamine(anhydrous)N-Acetylmuramyl-tripeptide [cytosol] + H+ [cytosol]
   Genes: WP_025292269.1

27. Murein lytic transglycosylase (murein3p3p) (periplasm)
   Two linked disacharide tripeptide murein units (uncrosslinked, middle of chain) => 2 N-Acetyl-D-glucosamine(anhydrous)N-Acetylmuramyl-tripeptide  (periplasm)
   Genes: WP_025291371.1 or WP_025292283.1 or WP_047099872.1 or WP_084717811.1